A KEGG organism pathway
Organism: Brevibacillus parabrevis (Prokaryotes > Bacteria > Bacilli > Brevibacillus)
Genes are placed on KEGG's reference pathway by orthology. The organism may not use every step.

Genes
PSE45_04645: exonuclease domain-containing protein [K02342; EC 2.7.7.7]
PSE45_06735: DNA polymerase III subunit alpha [K02337; EC 2.7.7.7]
PSE45_16225: PolC-type DNA polymerase III [K03763; EC 2.7.7.7]
dnaX (PSE45_00500): DNA polymerase III subunit gamma/tau [K02343; EC 2.7.7.7]
holB (PSE45_00575): DNA polymerase III subunit delta' [K02341; EC 2.7.7.7]
holA (PSE45_09900): DNA polymerase III subunit delta [K02340; EC 2.7.7.7]
dnaN (PSE45_00010): DNA polymerase III subunit beta [K02338; EC 2.7.7.7]
dnaB (PSE45_27950): replicative DNA helicase [K02314; EC 5.6.2.3]
dnaG (PSE45_10180): DNA primase [K02316; EC 2.7.7.101]
PSE45_27975: single-stranded DNA-binding protein [K03111]
rnhA (PSE45_05420): ribonuclease HI [K03469; EC 3.1.26.4]
PSE45_16580: ribonuclease HII [K03470; EC 3.1.26.4]
polA (PSE45_06885): DNA polymerase I [K02335; EC 2.7.7.7]
ligA (PSE45_03670): NAD-dependent DNA ligase LigA [K01972; EC 6.5.1.2]

This pathway is DNA replication - Brevibacillus parabrevis.
KEGG pathway bpab03030
Class: Genetic Information Processing > Replication and repair
